Organism: Pseudoclostridium thermosuccinogenes DSM 5807, genome GCF_002896855.1 (Clostridia); 7 of 10 orthologous groups of one pathway present.

- AcoB, Pyruvate/2-oxoglutarate/acetoin dehydrogenase complex, dehydrogenase (E1) component, beta subunit (COG0022; EC 1.2.4.1): CDO33_RS16030 (WP_103082306.1, 347 aa)
  N(6)-[(R)-lipoyl]-L-lysyl-[protein] + pyruvate + H(+) = N(6)-[(R)-S(8)-acetyldihydrolipoyl]-L-lysyl-[protein] + CO2
- PorA, Pyruvate:ferredoxin oxidoreductase or related 2-oxoacid:ferredoxin oxidoreductase, alpha subunit (COG0674; EC 1.2.7.1): CDO33_RS05265 (WP_103082732.1, 1175 aa), CDO33_RS09290 (WP_103082896.1, 353 aa), CDO33_RS11120 (WP_103080064.1, 1176 aa)
  2 oxidized [2Fe-2S]-[ferredoxin] + pyruvate + CoA = 2 reduced [2Fe-2S]-[ferredoxin] + acetyl-CoA + CO2 + H(+)
- PorB, Pyruvate:ferredoxin oxidoreductase or related 2-oxoacid:ferredoxin oxidoreductase, beta subunit (COG1013; EC 1.2.7.1): CDO33_RS05265 (WP_103082732.1, 1175 aa), CDO33_RS09285 (WP_103082897.1, 248 aa), CDO33_RS11120 (WP_103080064.1, 1176 aa)
  2 oxidized [2Fe-2S]-[ferredoxin] + pyruvate + CoA = 2 reduced [2Fe-2S]-[ferredoxin] + acetyl-CoA + CO2 + H(+)
- PorG, Pyruvate:ferredoxin oxidoreductase or related 2-oxoacid:ferredoxin oxidoreductase, gamma subunit (COG1014; EC 1.2.7.1): CDO33_RS05265 (WP_103082732.1, 1175 aa), CDO33_RS07410 (WP_103082800.1, 190 aa), CDO33_RS09280 (WP_103082898.1, 177 aa), CDO33_RS11120 (WP_103080064.1, 1176 aa)
  2 oxidized [2Fe-2S]-[ferredoxin] + pyruvate + CoA = 2 reduced [2Fe-2S]-[ferredoxin] + acetyl-CoA + CO2 + H(+)
- AcoA, TPP-dependent pyruvate or acetoin dehydrogenase subunit alpha (COG1071; EC 1.2.4.1): CDO33_RS16025 (WP_103082305.1, 321 aa)
  N(6)-[(R)-lipoyl]-L-lysyl-[protein] + pyruvate + H(+) = N(6)-[(R)-S(8)-acetyldihydrolipoyl]-L-lysyl-[protein] + CO2
- PorD, Pyruvate:ferredoxin oxidoreductase or related 2-oxoacid:ferredoxin oxidoreductase, delta subunit (COG1144; EC 1.2.7.1): CDO33_RS11120 (WP_103080064.1, 1176 aa)
  2 oxidized [2Fe-2S]-[ferredoxin] + pyruvate + CoA = 2 reduced [2Fe-2S]-[ferredoxin] + acetyl-CoA + CO2 + H(+)
- PflD, Pyruvate-formate lyase (COG1882; EC 2.3.1.54): CDO33_RS04940 (WP_103080887.1, 727 aa), CDO33_RS19115 (WP_103080486.1, 739 aa)
  formate + acetyl-CoA = pyruvate + CoA
Not found in this genome: AceF (COG0508), AceE (COG2609), PDC1 (COG3961)

Pathway or system: Pyruvate oxidation.
